A KEGG organism pathway
Organism: Brenneria goodwinii (Prokaryotes > Bacteria > Enterobacteria > Brenneria)
Derived from the reference map by orthology, which does not show that the pathway is active here.
Only part of this genome's gene assignments is listed here.

Reaction sequence 1
1. L-Aspartate => 4-Phospho-L-aspartate. ATP + L-Aspartate <=> ADP + 4-Phospho-L-aspartate (R00480, EC 2.7.2.4). Catalysed by aspartate kinase: AWC36_21265; bifunctional aspartokinase / homoserine dehydrogenase 1: thrA (AWC36_22365); bifunctional aspartokinase / homoserine dehydrogenase 2: metL (AWC36_17355).
2. 4-Phospho-L-aspartate => L-Aspartate 4-semialdehyde. L-Aspartate 4-semialdehyde + Orthophosphate + NADP+ <=> 4-Phospho-L-aspartate + NADPH + H+ (R02291, EC 1.2.1.11). Catalysed by aspartate-semialdehyde dehydrogenase: AWC36_20305.
3. L-Aspartate 4-semialdehyde => (2S,4S)-4-Hydroxy-2,3,4,5-tetrahydrodipicolinate. L-Aspartate 4-semialdehyde + Pyruvate <=> (2S,4S)-4-Hydroxy-2,3,4,5-tetrahydrodipicolinate + H2O (R10147, EC 4.3.3.7). Catalysed by 4-hydroxy-tetrahydrodipicolinate synthase: AWC36_06185, AWC36_06270, AWC36_12355, AWC36_23080.
4. (2S,4S)-4-Hydroxy-2,3,4,5-tetrahydrodipicolinate => 2,3,4,5-Tetrahydrodipicolinate. 2,3,4,5-Tetrahydrodipicolinate + NAD+ + H2O <=> (2S,4S)-4-Hydroxy-2,3,4,5-tetrahydrodipicolinate + NADH + H+ (R04198, EC 1.17.1.8). Catalysed by 4-hydroxy-tetrahydrodipicolinate reductase: AWC36_22450. Alternatively: 2,3,4,5-Tetrahydrodipicolinate + NADP+ + H2O <=> (2S,4S)-4-Hydroxy-2,3,4,5-tetrahydrodipicolinate + NADPH + H+ (R04199, EC 1.17.1.8). Catalysed by 4-hydroxy-tetrahydrodipicolinate reductase: AWC36_22450.
5. 2,3,4,5-Tetrahydrodipicolinate => N-Succinyl-2-L-amino-6-oxoheptanedioate. Succinyl-CoA + 2,3,4,5-Tetrahydrodipicolinate + H2O <=> CoA + N-Succinyl-2-L-amino-6-oxoheptanedioate (R04365, EC 2.3.1.117). Catalysed by 2,3,4,5-tetrahydropyridine-2,6-dicarboxylate N-succinyltransferase: dapD (AWC36_13460).
6. N-Succinyl-2-L-amino-6-oxoheptanedioate <=> N-Succinyl-LL-2,6-diaminoheptanedioate. N-Succinyl-LL-2,6-diaminoheptanedioate + 2-Oxoglutarate <=> N-Succinyl-2-L-amino-6-oxoheptanedioate + L-Glutamate (R04475, EC 2.6.1.17). Catalysed by acetylornithine/N-succinyldiaminopimelate aminotransferase: argD (AWC36_17095).
7. N-Succinyl-LL-2,6-diaminoheptanedioate => LL-2,6-Diaminoheptanedioate. N-Succinyl-LL-2,6-diaminoheptanedioate + H2O <=> Succinate + LL-2,6-Diaminoheptanedioate (R02734, EC 3.5.1.18). Catalysed by succinyl-diaminopimelate desuccinylase: AWC36_12305, AWC36_14110.
8. LL-2,6-Diaminoheptanedioate <=> meso-2,6-Diaminoheptanedioate (R02735, EC 5.1.1.7). Catalysed by diaminopimelate epimerase: dapF (AWC36_20185).
9. meso-2,6-Diaminoheptanedioate => L-Lysine. meso-2,6-Diaminoheptanedioate <=> L-Lysine + CO2 (R00451, EC 4.1.1.20). Catalysed by diaminopimelate decarboxylase: AWC36_00080.

Further reactions
2-Oxoadipate <=> L-2-Aminoadipate. L-2-Aminoadipate + 2-Oxoglutarate <=> 2-Oxoadipate + L-Glutamate (R01939, EC 2.6.1.39). Catalysed by 2-aminoadipate transaminase: AWC36_06955.
meso-2,6-Diaminoheptanedioate => UDP-N-acetylmuramoyl-L-alanyl-gamma-D-glutamyl-meso-2,6-diaminopimelate. ATP + UDP-N-acetylmuramoyl-L-alanyl-D-glutamate + meso-2,6-Diaminoheptanedioate <=> ADP + Orthophosphate + UDP-N-acetylmuramoyl-L-alanyl-gamma-D-glutamyl-meso-2,6-diaminopimelate (R02788, EC 6.3.2.13). Catalysed by UDP-N-acetylmuramoyl-L-alanyl-D-glutamate--2,6-diaminopimelate ligase: murE (AWC36_22790).
UDP-N-acetylmuramoyl-L-alanyl-gamma-D-glutamyl-meso-2,6-diaminopimelate => UDP-N-acetylmuramoyl-L-alanyl-D-glutamyl-6-carboxy-L-lysyl-D-alanyl-D-alanine. ATP + UDP-N-acetylmuramoyl-L-alanyl-gamma-D-glutamyl-meso-2,6-diaminopimelate + D-Alanyl-D-alanine <=> ADP + Orthophosphate + UDP-N-acetylmuramoyl-L-alanyl-D-glutamyl-6-carboxy-L-lysyl-D-alanyl-D-alanine (R04617, EC 6.3.2.10). Catalysed by UDP-N-acetylmuramoyl-tripeptide--D-alanyl-D-alanine ligase: murF (AWC36_22795).
L-Homoserine <=> L-Aspartate 4-semialdehyde. L-Homoserine + NAD+ <=> L-Aspartate 4-semialdehyde + NADH + H+ (R01773, EC 1.1.1.3). Catalysed by bifunctional aspartokinase / homoserine dehydrogenase 1: thrA; bifunctional aspartokinase / homoserine dehydrogenase 2: metL.
L-Homoserine <=> L-Aspartate 4-semialdehyde. L-Homoserine + NADP+ <=> L-Aspartate 4-semialdehyde + NADPH + H+ (R01775, EC 1.1.1.3). Catalysed by bifunctional aspartokinase / homoserine dehydrogenase 1: thrA; bifunctional aspartokinase / homoserine dehydrogenase 2: metL.

The pathway described above: Lysine biosynthesis - Brenneria goodwinii
KEGG pathway bgj00300
Class: Metabolism > Amino acid metabolism

Modules complete in this genome
Lysine biosynthesis, succinyl-DAP pathway, aspartate => lysine (M00016)
